Lipoprotein biosynthesis (N-acyl transfer) in Yoonia ponticola

Class: Protein modification. Proteins placed by automatic annotation (unreviewed entries).

Member: apolipoprotein N-acyltransferase (EC 2.3.1.269). Genes: lnt (FHS72_003078, A0A7W9BMU4), lnt (FHS72_003378, A0A7W9BNE6)
  N-terminal S-1,2-diacyl-sn-glyceryl-L-cysteinyl-[lipoprotein] + a glycerophospholipid = N-acyl-S-1,2-diacyl-sn-glyceryl-L-cysteinyl-[lipoprotein] + a 2-acyl-sn-glycero-3-phospholipid + H(+) [RHEA:48228]
